# Predicted complex CST1-CST4-PLEKHG6-RNF141
Organism: Homo sapiens
Complex Portal accession: CPX-20304

Components:
CST4 (Cystatin-S, UniProt P01036)
CST1 (Cystatin-SN, UniProt P01037)
PLEKHG6 (Pleckstrin homology domain-containing family G member 6, UniProt Q3KR16)
RNF141 (RING finger protein 141, UniProt Q8WVD5)

hu.MAP: huMAP3_08421.1
Evidence: machine learning method evidence used in automatic assertion (ECO:0008004)